# Sulfur metabolism - Megalopta genalis
KEGG pathway mgen00920
Organism: Megalopta genalis (Eukaryotes > Animals > Insects > Hymenoptera)
Derived from the reference map by orthology, which does not show that the pathway is active here.
Class: Metabolism > Energy metabolism

[Reactions]
* Sulfate <=> Adenylyl sulfate. ATP + Sulfate <=> Diphosphate + Adenylyl sulfate (R00529, EC 2.7.7.4). Catalysed by 3'-phosphoadenosine 5'-phosphosulfate synthase: 117222420, Papss (117228966).
* Adenylyl sulfate => 3'-Phosphoadenylyl sulfate. ATP + Adenylyl sulfate <=> ADP + 3'-Phosphoadenylyl sulfate (R00509, EC 2.7.1.25). Catalysed by 3'-phosphoadenosine 5'-phosphosulfate synthase: 117222420, Papss.
* 3'-Phosphoadenylyl sulfate => Adenylyl sulfate. 3'-Phosphoadenylyl sulfate + H2O <=> Adenylyl sulfate + Orthophosphate (R00508, EC 3.1.3.7). Catalysed by 3'(2'), 5'-bisphosphate nucleotidase: 117227850; Golgi-resident PAP phosphatase: 117228679.
* Sulfite => Sulfate. Sulfite + Oxygen + H2O <=> Sulfate + Hydrogen peroxide (R00533, EC 1.8.3.1). Catalysed by sulfite oxidase: shop (117219682).
* Hydrogen sulfide => S-Sulfanylglutathione. Hydrogen sulfide + Glutathione + Quinone <=> S-Sulfanylglutathione + Hydroquinone (R11929, EC 1.8.5.8). Catalysed by eukaryotic sulfide quinone oxidoreductase: Sqor (117226186).
* S-Sulfanylglutathione => Sulfite. S-Sulfanylglutathione + Oxygen + H2O <=> Glutathione + Sulfite (R08678, EC 1.13.11.18). Catalysed by sulfur dioxygenase: 117220314.
* Methanethiol => Hydrogen sulfide. Methanethiol + Oxygen + H2O <=> Hydrogen sulfide + Formaldehyde + Hydrogen peroxide (R01851, EC 1.8.3.4). Catalysed by methanethiol oxidase: 117224967.
